AGORA2 Stomatobaculum longum ACC2: Glycolysis/gluconeogenesis
Organism: Stomatobaculum longum ACC2
25 reactions and 23 genes.

reaction | equation | compartment | EC | gene rule | PMID
ALCD2x: alcohol dehydrogenase (ethanol) | Ethanol + Nicotinamide adenine dinucleotide <-> Acetaldehyde + proton + Nicotinamide adenine dinucleotide - reduced | cytosol | 1.1.1.1, 1.1.1.71 | HMPREF9623_RS00875 | -
ALDD2x: Aldehyde Dehydrogenase (Acetaldehyde, NAD) | Acetaldehyde + Water + Nicotinamide adenine dinucleotide -> Acetate + 2 proton + Nicotinamide adenine dinucleotide - reduced | cytosol | 1.2.1.3, 1.2.1.5 | HMPREF9623_RS02080 | -
ACS: Acetyl Coenzyme A Synthetase | Acetate + ATP + Coenzyme A -> Acetyl-CoA + AMP + Diphosphate | cytosol | 6.2.1.1 | - | -
ENO: Enolase | D-Glycerate 2-phosphate <-> Water + Phosphoenolpyruvate | cytosol | 4.2.1.11 | eno | -
PYK: Pyruvate Kinase | ADP + proton + Phosphoenolpyruvate -> ATP + Pyruvate | cytosol | 2.7.1.40 | pyk | -
LDH_L: L-Lactate Dehydrogenase | L-lactate + Nicotinamide adenine dinucleotide <-> proton + Nicotinamide adenine dinucleotide - reduced + Pyruvate | cytosol | 1.1.1.27 | HMPREF9623_RS04625 | -
PPDK: Pyruvate,phosphate dikinase. | ATP + hydrogenphosphate + Pyruvate -> AMP + proton + Phosphoenolpyruvate + Diphosphate | cytosol | 2.7.9.1 | ppdK | -
GALM1r: aldose 1-epimerase (glucose), reversible | beta D-glucose <-> D-glucose | cytosol | 5.1.3.3 | HMPREF9623_RS09440 | -
HEX1: Hexokinase (D-Glucose:ATP) | ATP + D-glucose -> ADP + D-Glucose 6-phosphate + proton | cytosol | 2.7.1.1, 2.7.1.2 | HMPREF9623_RS10530 | -
G6PI: alpha-D-Glucose 6-phosphate ketol-isomerase | D-Glucose 6-phosphate <-> beta-D-glucose 6-phosphate | cytosol | 5.3.1.9 | HMPREF9623_RS05520 | -
G6PI3: beta-D-Glucose 6-phosphate ketol-isomerase | beta-D-glucose 6-phosphate <-> D-Fructose 6-phosphate | cytosol | 5.3.1.9 | HMPREF9623_RS05520 | -
PFK: Phosphofructokinase | ATP + D-Fructose 6-phosphate -> ADP + D-Fructose 1,6-bisphosphate + proton | cytosol | 2.7.1.11 | HMPREF9623_RS10560 or HMPREF9623_RS09325 or pfkA | -
FBA: Fructose-Bisphosphate Aldolase | D-Fructose 1,6-bisphosphate <-> Dihydroxyacetone phosphate + Glyceraldehyde 3-phosphate | cytosol | 4.1.2.13 | fba | -
TPI: Triose-Phosphate Isomerase | Dihydroxyacetone phosphate <-> Glyceraldehyde 3-phosphate | cytosol | 5.3.1.1 | tpiA | -
GAPD: Glyceraldehyde-3-Phosphate Dehydrogenase | Glyceraldehyde 3-phosphate + Nicotinamide adenine dinucleotide + hydrogenphosphate <-> 3-Phospho-D-glyceroyl phosphate + proton + Nicotinamide adenine dinucleotide - reduced | cytosol | 1.2.1.12, 1.2.1.59 | gap | -
ACYP: Acylphosphatase | 3-Phospho-D-glyceroyl phosphate + Water -> 3-Phospho-D-glycerate + proton + hydrogenphosphate | cytosol | 3.6.1.7 | HMPREF9623_RS09990 | -
PGK: Phosphoglycerate Kinase | 3-Phospho-D-glycerate + ATP <-> 3-Phospho-D-glyceroyl phosphate + ADP | cytosol | 2.7.2.3 | HMPREF9623_RS06350 | -
PGM: Phosphoglycerate Mutase | D-Glycerate 2-phosphate <-> 3-Phospho-D-glycerate | cytosol | 5.4.2.1, 5.4.2.11, 5.4.2.12 | HMPREF9623_RS02460 or gpmA | -
FBP: Fructose-Bisphosphatase | D-Fructose 1,6-bisphosphate + Water -> D-Fructose 6-phosphate + hydrogenphosphate | cytosol | 3.1.3.11 | HMPREF9623_RS02675 | -
PGI: Glucose-6-Phosphate Isomerase | D-Glucose 6-phosphate <-> D-Fructose 6-phosphate | cytosol | 5.3.1.9 | HMPREF9623_RS05520 | -
GLGC: glucose-1-phosphate adenylyltransferase | ATP + D-Glucose 1-phosphate + proton -> ADP alpha-D-glucoside(2-) + Diphosphate | cytosol | 2.7.7.27 | unknown gene and (glgD or HMPREF9623_RS05665) | -
HEXb: ATPD-glucose 6-phosphotransferase | ATP + beta D-glucose -> ADP + beta-D-glucose 6-phosphate + proton | cytosol | 2.7.1.1 | HMPREF9623_RS10530 | -
PDHc: pyruvate dehydrogenase (dihydrolipoamide dehydrogenase) | dihydrolipoamide + Nicotinamide adenine dinucleotide -> proton + lipoamide + Nicotinamide adenine dinucleotide - reduced | cytosol | 1.8.1.4 | HMPREF9623_RS07475 | -
PFK_2: Phosphofructokinase | ATP + D-Tagatose 6-phosphate -> ADP + proton + D-Tagatose 1,6-biphosphate | cytosol | 2.7.1.11 | HMPREF9623_RS09325 or pfkA or HMPREF9623_RS10560 | -
r0392: D-Glyceraldehyde:NAD+ Oxidoreductase Ec:1.2.1.3 | D-Glyceraldehyde + Water + Nicotinamide adenine dinucleotide <-> D-glycerate + 2 proton + Nicotinamide adenine dinucleotide - reduced | cytosol | 1.2.1.3 | HMPREF9623_RS02080 | -

Genes: HMPREF9623_RS09990, HMPREF9623_RS00875, HMPREF9623_RS02080, eno, fba, HMPREF9623_RS02675, HMPREF9623_RS05520, HMPREF9623_RS09440, gap, glgD, HMPREF9623_RS05665, HMPREF9623_RS10530, HMPREF9623_RS04625, HMPREF9623_RS07475, HMPREF9623_RS10560, HMPREF9623_RS09325, pfkA, HMPREF9623_RS06350, HMPREF9623_RS02460, gpmA, ppdK, pyk, tpiA